Glycolysis in Nitrincola nitratireducens

Class: Carbohydrate degradation. Proteins placed by automatic annotation (unreviewed entries).

Sub-pathway: D-glyceraldehyde 3-phosphate and glycerone phosphate from D-glucose
Step 2 of 4: glucose-6-phosphate isomerase (EC 5.3.1.9). Genes: pgi_2 (D791_03125, W9UZ32), pgi_3 (D791_03126, W9V1G2), pgi_1 (D791_00091, W9VQM5)
  alpha-D-glucose 6-phosphate = beta-D-fructose 6-phosphate [RHEA:11816]
Step 3 of 4: 6-phosphofructokinase (EC 2.7.1.11). Genes: pfkA (D791_03839, W9UX10)
  beta-D-fructose 6-phosphate + ATP = beta-D-fructose 1,6-bisphosphate + ADP + H(+) [RHEA:16109]

Sub-pathway: D-glyceraldehyde 3-phosphate from glycerone phosphate
Step 1 of 1: triose-phosphate isomerase (EC 5.3.1.1). Genes: pgk (D791_03759, W9UQ82)
  D-glyceraldehyde 3-phosphate = dihydroxyacetone phosphate [RHEA:18585]

Sub-pathway: pyruvate from D-glyceraldehyde 3-phosphate
Step 2 of 5: phosphoglycerate kinase (EC 2.7.2.3). Genes: pgk (D791_00641, W9V664)
  (2R)-3-phosphoglycerate + ATP = (2R)-3-phospho-glyceroyl phosphate + ADP [RHEA:14801]
Step 3 of 5: phosphoglycerate mutase (2,3-diphosphoglycerate-dependent) (EC 5.4.2.11); phosphoglycerate mutase (2,3-diphosphoglycerate-independent) (EC 5.4.2.12). Genes: gpmI (D791_02495, W9V0F1)
  (2R)-2-phosphoglycerate = (2R)-3-phosphoglycerate [RHEA:15901]
Step 4 of 5: phosphopyruvate hydratase (EC 4.2.1.11). Genes: eno (D791_00943, W9V551)
  (2R)-2-phosphoglycerate = phosphoenolpyruvate + H2O [RHEA:10164]
Step 5 of 5: pyruvate kinase (EC 2.7.1.40). Genes: pykA (D791_03132, W9URX2)
  pyruvate + ATP = phosphoenolpyruvate + ADP + H(+) [RHEA:18157]
